Lysine biosynthesis - Cytophaga hutchinsonii
KEGG pathway chu00300
Organism: Cytophaga hutchinsonii (Prokaryotes > Bacteria > Bacteroidota > Cytophaga)
The steps and any description are KEGG's general ones. This genome's genes are matched to them by orthology.
Class: Metabolism > Amino acid metabolism

Lysine biosynthesis, DAP aminotransferase pathway, aspartate => lysine (module M00527, complete in this genome)
1) L-Aspartate => 4-Phospho-L-aspartate. ATP + L-Aspartate <=> ADP + 4-Phospho-L-aspartate (R00480, EC 2.7.2.4). Catalysed by aspartate kinase: lysC (CHU_3721); bifunctional aspartokinase / homoserine dehydrogenase 1: thrA (CHU_0073).
2) 4-Phospho-L-aspartate => L-Aspartate 4-semialdehyde. L-Aspartate 4-semialdehyde + Orthophosphate + NADP+ <=> 4-Phospho-L-aspartate + NADPH + H+ (R02291, EC 1.2.1.11). Catalysed by aspartate-semialdehyde dehydrogenase: asd (CHU_0139).
3) L-Aspartate 4-semialdehyde => (2S,4S)-4-Hydroxy-2,3,4,5-tetrahydrodipicolinate. L-Aspartate 4-semialdehyde + Pyruvate <=> (2S,4S)-4-Hydroxy-2,3,4,5-tetrahydrodipicolinate + H2O (R10147, EC 4.3.3.7). Catalysed by 4-hydroxy-tetrahydrodipicolinate synthase: dapA (CHU_1312).
4) (2S,4S)-4-Hydroxy-2,3,4,5-tetrahydrodipicolinate => 2,3,4,5-Tetrahydrodipicolinate. 2,3,4,5-Tetrahydrodipicolinate + NAD+ + H2O <=> (2S,4S)-4-Hydroxy-2,3,4,5-tetrahydrodipicolinate + NADH + H+ (R04198, EC 1.17.1.8). Catalysed by 4-hydroxy-tetrahydrodipicolinate reductase: dapB (CHU_2563). Alternatively: 2,3,4,5-Tetrahydrodipicolinate + NADP+ + H2O <=> (2S,4S)-4-Hydroxy-2,3,4,5-tetrahydrodipicolinate + NADPH + H+ (R04199, EC 1.17.1.8). Catalysed by 4-hydroxy-tetrahydrodipicolinate reductase: dapB.
5) 2,3,4,5-Tetrahydrodipicolinate <=> LL-2,6-Diaminoheptanedioate. LL-2,6-Diaminoheptanedioate + 2-Oxoglutarate <=> 2,3,4,5-Tetrahydrodipicolinate + L-Glutamate + H2O (R07613, EC 2.6.1.83). Catalysed by LL-diaminopimelate aminotransferase: CHU_0765.
6) LL-2,6-Diaminoheptanedioate <=> meso-2,6-Diaminoheptanedioate (R02735, EC 5.1.1.7). Catalysed by diaminopimelate epimerase: dapF (CHU_0127).
7) meso-2,6-Diaminoheptanedioate => L-Lysine. meso-2,6-Diaminoheptanedioate <=> L-Lysine + CO2 (R00451, EC 4.1.1.20). Catalysed by diaminopimelate decarboxylase: lysA (CHU_3289).

Lysine biosynthesis, succinyl-DAP pathway, aspartate => lysine (module M00016, partly present)
1) L-Aspartate => 4-Phospho-L-aspartate. Reaction R00480 (lysC, thrA), as in step 1 of module M00527.
2) 4-Phospho-L-aspartate => L-Aspartate 4-semialdehyde. Reaction R02291 (asd), as in step 2 of module M00527.
3) L-Aspartate 4-semialdehyde => (2S,4S)-4-Hydroxy-2,3,4,5-tetrahydrodipicolinate. Reaction R10147 (dapA), as in step 3 of module M00527.
4) (2S,4S)-4-Hydroxy-2,3,4,5-tetrahydrodipicolinate => 2,3,4,5-Tetrahydrodipicolinate. Reaction R04198 (dapB), as in step 4 of module M00527. Alternatively: Reaction R04199 (dapB), as in step 4 of module M00527.
5) 2,3,4,5-Tetrahydrodipicolinate => N-Succinyl-2-L-amino-6-oxoheptanedioate. Succinyl-CoA + 2,3,4,5-Tetrahydrodipicolinate + H2O <=> CoA + N-Succinyl-2-L-amino-6-oxoheptanedioate (R04365, EC 2.3.1.117). Catalysed by 2,3,4,5-tetrahydropyridine-2,6-dicarboxylate N-succinyltransferase: dapD (CHU_2022).
6) N-Succinyl-2-L-amino-6-oxoheptanedioate <=> N-Succinyl-LL-2,6-diaminoheptanedioate. N-Succinyl-LL-2,6-diaminoheptanedioate + 2-Oxoglutarate <=> N-Succinyl-2-L-amino-6-oxoheptanedioate + L-Glutamate (R04475, EC 2.6.1.17). Catalysed by acetylornithine/N-succinyldiaminopimelate aminotransferase: astC (CHU_3083).
7) N-Succinyl-LL-2,6-diaminoheptanedioate => LL-2,6-Diaminoheptanedioate. Reaction R02734. No gene is listed for this step.
8) LL-2,6-Diaminoheptanedioate <=> meso-2,6-Diaminoheptanedioate. Reaction R02735 (dapF), as in step 6 of module M00527.
9) meso-2,6-Diaminoheptanedioate => L-Lysine. Reaction R00451 (lysA), as in step 7 of module M00527.

Further reactions
  2-Oxoadipate <=> L-2-Aminoadipate. L-2-Aminoadipate + 2-Oxoglutarate <=> 2-Oxoadipate + L-Glutamate (R01939, EC 2.6.1.39). Catalysed by 2-aminoadipate transaminase: CHU_0708.
  meso-2,6-Diaminoheptanedioate => UDP-N-acetylmuramoyl-L-alanyl-gamma-D-glutamyl-meso-2,6-diaminopimelate. ATP + UDP-N-acetylmuramoyl-L-alanyl-D-glutamate + meso-2,6-Diaminoheptanedioate <=> ADP + Orthophosphate + UDP-N-acetylmuramoyl-L-alanyl-gamma-D-glutamyl-meso-2,6-diaminopimelate (R02788, EC 6.3.2.13). Catalysed by UDP-N-acetylmuramoyl-L-alanyl-D-glutamate--2,6-diaminopimelate ligase: murE (CHU_2745).
  UDP-N-acetylmuramoyl-L-alanyl-gamma-D-glutamyl-meso-2,6-diaminopimelate => UDP-N-acetylmuramoyl-L-alanyl-D-glutamyl-6-carboxy-L-lysyl-D-alanyl-D-alanine. ATP + UDP-N-acetylmuramoyl-L-alanyl-gamma-D-glutamyl-meso-2,6-diaminopimelate + D-Alanyl-D-alanine <=> ADP + Orthophosphate + UDP-N-acetylmuramoyl-L-alanyl-D-glutamyl-6-carboxy-L-lysyl-D-alanyl-D-alanine (R04617, EC 6.3.2.10). Catalysed by Alr-MurF fusion protein: alr (CHU_3724); UDP-N-acetylmuramoyl-tripeptide--D-alanyl-D-alanine ligase: murF (CHU_0699).
  L-Homoserine <=> L-Aspartate 4-semialdehyde. L-Homoserine + NAD+ <=> L-Aspartate 4-semialdehyde + NADH + H+ (R01773, EC 1.1.1.3). Catalysed by bifunctional aspartokinase / homoserine dehydrogenase 1: thrA.
  L-Homoserine <=> L-Aspartate 4-semialdehyde. L-Homoserine + NADP+ <=> L-Aspartate 4-semialdehyde + NADPH + H+ (R01775, EC 1.1.1.3). Catalysed by bifunctional aspartokinase / homoserine dehydrogenase 1: thrA.

Modules complete in this genome
  Lysine biosynthesis, DAP aminotransferase pathway, aspartate => lysine (M00527)
